Pathway: Alanine, aspartate and glutamate metabolism - Pseudomonas kermanshahensis
KEGG pathway pkm00250
Organism: Pseudomonas kermanshahensis (Prokaryotes > Bacteria > other Gammaproteobacteria > Pseudomonas)
Derived from the reference map by orthology, which does not show that the pathway is active here.
Only part of this genome's gene assignments is listed here.
Class: Metabolism > Amino acid metabolism

GABA (gamma-Aminobutyrate) shunt (module M00027, partly present)
(1) L-Glutamate => 4-Aminobutanoate. Reaction R00261.
(2) 4-Aminobutanoate <=> Succinate semialdehyde. 4-Aminobutanoate + 2-Oxoglutarate <=> Succinate semialdehyde + L-Glutamate (R01648, EC 2.6.1.19). Catalysed by 4-aminobutyrate aminotransferase / (S)-3-amino-2-methylpropionate transaminase / 5-aminovalerate transaminase: gabT (PZ739_10575); 5-aminovalerate/4-aminobutyrate aminotransferase: gabT (PZ739_01030).
(3) Succinate semialdehyde => Succinate. Succinate semialdehyde + NAD+ + H2O <=> Succinate + NADH + H+ (R00713, EC 1.2.1.16, 1.2.1.24). Catalysed by succinate-semialdehyde dehydrogenase / glutarate-semialdehyde dehydrogenase: gabD (PZ739_01025), PZ739_10615, PZ739_10650, PZ739_10975; succinate-semialdehyde dehydrogenase: PZ739_13630. Alternatively: Succinate semialdehyde + NADP+ + H2O <=> Succinate + NADPH + H+ (R00714, EC 1.2.1.16, 1.2.1.79). Catalysed by succinate-semialdehyde dehydrogenase / glutarate-semialdehyde dehydrogenase: gabD, PZ739_10615, PZ739_10650, PZ739_10975; succinate-semialdehyde dehydrogenase: PZ739_13630.

Further reactions
  L-Glutamate <=> Ammonia + 2-Oxoglutarate. L-Glutamate + NAD+ + H2O <=> 2-Oxoglutarate + Ammonia + NADH + H+ (R00243, EC 1.4.1.2). Catalysed by glutamate dehydrogenase: PZ739_07945.
  L-Glutamate <=> Ammonia + 2-Oxoglutarate. L-Glutamate + NADP+ + H2O <=> 2-Oxoglutarate + Ammonia + NADPH + H+ (R00248, EC 1.4.1.13, 1.4.1.4). Catalysed by glutamate dehydrogenase (NADP+): gdhA (PZ739_03405); glutamate synthase (NADPH) large chain: gltB (PZ739_26130); glutamate synthase (NADPH) small chain: PZ739_26125.
  L-Glutamine + 2-Oxoglutarate => L-Glutamate. 2 L-Glutamate + NADP+ <=> L-Glutamine + 2-Oxoglutarate + NADPH + H+ (R00114, EC 1.4.1.13). Catalysed by glutamate synthase (NADPH) large chain: gltB; glutamate synthase (NADPH) small chain: PZ739_26125.
  L-Glutamate => L-Glutamine. ATP + L-Glutamate + Ammonia <=> ADP + Orthophosphate + L-Glutamine (R00253, EC 6.3.1.2). Catalysed by glutamine synthetase: PZ739_13615, glnT (PZ739_16300), PZ739_18805, PZ739_20535, PZ739_21025, glnA (PZ739_25935), PZ739_26695, PZ739_26700, PZ739_27255.
  L-Glutamine => Ammonia + L-Glutamate. L-Glutamine + H2O <=> L-Glutamate + Ammonia (R00256, EC 3.5.1.2, 3.5.1.38, 6.3.5.5). Catalysed by glutaminase: glsB (PZ739_16955); carbamoyl-phosphate synthase large subunit: carB (PZ739_24315); carbamoyl-phosphate synthase small subunit: carA (PZ739_24320); glutamin-(asparagin-)ase: PZ739_17715.
  L-Glutamine => Carbamoyl phosphate. 2 ATP + L-Glutamine + HCO3- + H2O <=> 2 ADP + Orthophosphate + L-Glutamate + Carbamoyl phosphate (R00575, EC 6.3.5.5). Catalysed by carbamoyl-phosphate synthase large subunit: carB; carbamoyl-phosphate synthase small subunit: carA.
  2-Oxoglutaramate => 2-Oxoglutarate. 2-Oxoglutaramate + H2O <=> 2-Oxoglutarate + Ammonia (R00269, EC 3.5.1.3). Catalysed by omega-amidase: PZ739_04420.
  L-Glutamine => D-Glucosamine 6-phosphate. L-Glutamine + D-Fructose 6-phosphate <=> L-Glutamate + D-Glucosamine 6-phosphate (R00768, EC 2.6.1.16). Catalysed by glutamine---fructose-6-phosphate transaminase (isomerizing): glmS (PZ739_27750).
  L-Glutamine => 5-Phosphoribosylamine. 5-Phosphoribosylamine + Diphosphate + L-Glutamate <=> L-Glutamine + 5-Phospho-alpha-D-ribose 1-diphosphate + H2O (R01072, EC 2.4.2.14). Catalysed by amidophosphoribosyltransferase: purF (PZ739_07705).
  (S)-1-Pyrroline-5-carboxylate <=> L-Glutamate. (S)-1-Pyrroline-5-carboxylate + NAD+ + 2 H2O <=> L-Glutamate + NADH + H+ (R00707, EC 1.2.1.88). Catalysed by RHH-type transcriptional regulator, proline utilization regulon repressor / proline dehydrogenase / delta 1-pyrroline-5-carboxylate dehydrogenase: putA (PZ739_25415).
  (S)-1-Pyrroline-5-carboxylate <=> L-Glutamate. (S)-1-Pyrroline-5-carboxylate + NADP+ + 2 H2O <=> L-Glutamate + NADPH + H+ (R00708, EC 1.2.1.88). Catalysed by RHH-type transcriptional regulator, proline utilization regulon repressor / proline dehydrogenase / delta 1-pyrroline-5-carboxylate dehydrogenase: putA.
  L-Alanine <=> Pyruvate. L-Alanine + 2-Oxoglutarate <=> Pyruvate + L-Glutamate (R00258, EC 2.6.1.2). Catalysed by alanine-synthesizing transaminase: PZ739_07255.
  2-Oxosuccinamate => Oxaloacetate. 2-Oxosuccinamate + H2O <=> Oxaloacetate + Ammonia (R00348, EC 3.5.1.3). Catalysed by omega-amidase: PZ739_04420.
  L-Aspartate <=> Oxaloacetate. L-Aspartate + 2-Oxoglutarate <=> Oxaloacetate + L-Glutamate (R00355, EC 2.6.1.1). Catalysed by aspartate aminotransferase: PZ739_10955, PZ739_14595.
  L-Aspartate => Oxaloacetate. L-Aspartate + H2O + Oxygen <=> Oxaloacetate + Ammonia + Hydrogen peroxide (R00357, EC 1.4.3.16). Catalysed by L-aspartate oxidase: nadB (PZ739_22505).
  L-Asparagine => L-Aspartate. L-Asparagine + H2O <=> L-Aspartate + Ammonia (R00485, EC 3.5.1.1, 3.5.1.38). Catalysed by L-asparaginase: PZ739_02600, PZ739_21885; glutamin-(asparagin-)ase: PZ739_17715.
  L-Aspartate => Fumarate. L-Aspartate <=> Fumarate + Ammonia (R00490, EC 4.3.1.1). Catalysed by aspartate ammonia-lyase: aspA (PZ739_27445).
  L-Aspartate <=> L-Asparagine. ATP + L-Aspartate + L-Glutamine + H2O <=> AMP + Diphosphate + L-Asparagine + L-Glutamate (R00578, EC 6.3.5.4). Catalysed by asparagine synthase (glutamine-hydrolysing): PZ739_06655, asnB (PZ739_13885).
  L-Aspartate => N6-(1,2-Dicarboxyethyl)-AMP. GTP + IMP + L-Aspartate <=> GDP + Orthophosphate + N6-(1,2-Dicarboxyethyl)-AMP (R01135, EC 6.3.4.4). Catalysed by adenylosuccinate synthase: PZ739_25140.
  N6-(1,2-Dicarboxyethyl)-AMP => Fumarate. N6-(1,2-Dicarboxyethyl)-AMP <=> Fumarate + AMP (R01083, EC 4.3.2.2). Catalysed by adenylosuccinate lyase: purB (PZ739_18775).
  L-Aspartate => N-Carbamoyl-L-aspartate. Carbamoyl phosphate + L-Aspartate <=> Orthophosphate + N-Carbamoyl-L-aspartate (R01397, EC 2.1.3.2). Catalysed by aspartate carbamoyltransferase catalytic subunit: PZ739_25685.
  L-Aspartate => N-(L-Arginino)succinate. ATP + L-Citrulline + L-Aspartate <=> AMP + Diphosphate + N-(L-Arginino)succinate (R01954, EC 6.3.4.5). Catalysed by argininosuccinate synthase: PZ739_22220.
  N-(L-Arginino)succinate => Fumarate. N-(L-Arginino)succinate <=> Fumarate + L-Arginine (R01086, EC 4.3.2.1). Catalysed by argininosuccinate lyase: argH (PZ739_00870).
